Pathway: Cobalamin transport and metabolism - Calycomorphotria hydatis
KEGG pathway chya04980
Organism: Calycomorphotria hydatis (Prokaryotes > Bacteria > Planctomycetota > Calycomorphotria)
Derived from the reference map by orthology, which does not show that the pathway is active here.
Class: Organismal Systems > Digestive system

## Interactions and regulation (reference wiring, genes placed by orthology)
* V22_29480 [MMAB] activates Cob(II)alamin by binding.

## Genes
* V22_29480: Cob(I)yrinic acid a,c-diamide adenosyltransferase [K00798; EC 2.5.1.17]
* metH (V22_33860): Methionine synthase [K00548; EC 2.1.1.13]
